(R)-pantothenate biosynthesis in Pseudoselenomonas ruminantium

Class: Cofactor biosynthesis. Proteins placed by automatic annotation (unreviewed entries).

Sub-pathway: (R)-pantoate from 3-methyl-2-oxobutanoate
Step 2 of 2: 2-dehydropantoate 2-reductase (EC 1.1.1.169). Genes: SAMN02910323_2716 (A0A1K1QLV3)
  (R)-pantoate + NADP(+) = 2-dehydropantoate + NADPH + H(+) [RHEA:16233]

Sub-pathway: beta-alanine from L-aspartate
Step 1 of 1: aspartate 1-decarboxylase (EC 4.1.1.11). Genes: panD (SAMN02910323_1499, A0A1K1NMH5)
  L-aspartate + H(+) = beta-alanine + CO2 [RHEA:19497]

Sub-pathway: (R)-pantothenate from (R)-pantoate and beta-alanine
Step 1 of 1: pantoate--beta-alanine ligase (AMP-forming) (EC 6.3.2.1). Genes: panC (SAMN02910323_1500, A0A1K1NMH7)
  (R)-pantoate + beta-alanine + ATP = (R)-pantothenate + AMP + diphosphate + H(+) [RHEA:10912]
